Butanoate metabolism - Denitratisoma sp. DHT3
KEGG pathway deni00650
Organism: Denitratisoma sp. DHT3 (Prokaryotes > Bacteria > Betaproteobacteria > Denitratisoma)
Projected from a reference pathway through KEGG orthologs, so not all of it need apply to this organism.
Only part of this genome's gene assignments is listed here.
Class: Metabolism > Carbohydrate metabolism

## Reactions
Acetyl-CoA <=> Acetoacetyl-CoA. 2 Acetyl-CoA <=> CoA + Acetoacetyl-CoA (R00238, EC 2.3.1.9). Catalysed by acetyl-CoA C-acetyltransferase: B9N43_04730.
Succinate semialdehyde => Succinate. Succinate semialdehyde + NAD+ + H2O <=> Succinate + NADH + H+ (R00713, EC 1.2.1.16). Catalysed by succinate-semialdehyde dehydrogenase / glutarate-semialdehyde dehydrogenase: gabD (B9N43_10690).
Succinate semialdehyde => Succinate. Succinate semialdehyde + NADP+ + H2O <=> Succinate + NADPH + H+ (R00714, EC 1.2.1.16, 1.2.1.79). Catalysed by succinate-semialdehyde dehydrogenase / glutarate-semialdehyde dehydrogenase: gabD.
Succinate <=> Fumarate. Quinone + Succinate <=> Hydroquinone + Fumarate (R02164, EC 1.3.5.1). Catalysed by succinate dehydrogenase flavoprotein subunit: sdhA (B9N43_03860); succinate dehydrogenase iron-sulfur subunit: sdhB (B9N43_03855), sdhB (B9N43_04235); succinate dehydrogenase cytochrome b subunit: sdhC (B9N43_03870), sdhC (B9N43_04225); succinate dehydrogenase membrane anchor subunit: sdhD (B9N43_03865), sdhD (B9N43_04230).
Pyruvate => (S)-2-Acetolactate. (S)-2-Acetolactate + CO2 <=> 2 Pyruvate (R00226, EC 2.2.1.6). Catalysed by acetolactate synthase I/II/III large subunit: ilvB (B9N43_01785).
Pyruvate => Acetyl-CoA. 2 Reduced ferredoxin + Acetyl-CoA + CO2 + 2 H+ <=> 2 Oxidized ferredoxin + Pyruvate + CoA (R01196, EC 1.2.7.1). Catalysed by pyruvate ferredoxin oxidoreductase alpha subunit: porA (B9N43_01495).
Crotonoyl-CoA <=> (S)-3-Hydroxybutanoyl-CoA. (S)-3-Hydroxybutanoyl-CoA <=> Crotonoyl-CoA + H2O (R03026, EC 4.2.1.17). Catalysed by enoyl-CoA hydratase: B9N43_01090, B9N43_08480; 3-hydroxyacyl-CoA dehydrogenase / enoyl-CoA hydratase / 3-hydroxybutyryl-CoA epimerase: B9N43_04725.
(S)-3-Hydroxybutanoyl-CoA <=> Acetoacetyl-CoA. (S)-3-Hydroxybutanoyl-CoA + NAD+ <=> Acetoacetyl-CoA + NADH + H+ (R01975, EC 1.1.1.35). Catalysed by 3-hydroxyacyl-CoA dehydrogenase / enoyl-CoA hydratase / 3-hydroxybutyryl-CoA epimerase: B9N43_04725.
(S)-3-Hydroxybutanoyl-CoA <=> (R)-3-Hydroxybutanoyl-CoA (R03276, EC 5.1.2.3). Catalysed by 3-hydroxyacyl-CoA dehydrogenase / enoyl-CoA hydratase / 3-hydroxybutyryl-CoA epimerase: B9N43_04725.
